XMP biosynthesis via de novo pathway in Aquabacterium lacunae

Class: Purine metabolism. Proteins placed by automatic annotation (unreviewed entries).

Sub-pathway: XMP from IMP
Step 1 of 1: IMP dehydrogenase (EC 1.1.1.205). Genes: guaB (EYS42_04245, A0A4Q9GZI8)
  IMP + NAD(+) + H2O = XMP + NADH + H(+) [RHEA:11708]
